One subsystem of EMBL GEMs Bacillus alkalitelluris DSM 16976, a genome-scale metabolic model of Bacillus alkalitelluris DSM 16976: 101 reactions and 42 genes.
The model file names no subsystems; reactions are grouped by the subsystem or pathway that their identifiers have in BiGG, VMH, KEGG or MetaCyc, so a group may be only a fragment of its pathway.

reaction | equation | compartment | EC | gene rule | PMID
3-oxoacyl-[acyl-carrier-protein] reductase (n-C4:0) | Acetoacetyl-ACP + H+ + NADPH ⇌ (3R)-3-Hydroxyacyl-[acyl-carrier protein] + NADP+ | cytosol | 1.1.1.100 | WP_078547002.1 or WP_078547504.1 or WP_078547872.1 or WP_078548275.1 or WP_078548721.1 or WP_078549147.1 | -
3-hydroxyacyl-[acyl-carrier-protein] dehydratase (n-C4:0) | (3R)-3-Hydroxyacyl-[acyl-carrier protein] → But-2-enoyl-[acyl-carrier protein] + H2O | cytosol | 4.2.1.58 | - | -
Enoyl-[acyl-carrier-protein] reductase (NADH) (n-C4:0) | But-2-enoyl-[acyl-carrier protein] + H+ + NADH → Butyryl-ACP (n-C4:0ACP) + NAD+ | cytosol | 2.3.1.- | WP_078544914.1 | -
3-oxoacyl-[acyl-carrier-protein] synthase (n-C6:0) | Butyryl-ACP (n-C4:0ACP) + H+ + Malonyl-[acyl-carrier protein] → 3-Oxohexanoyl-[acyl-carrier protein] + Acyl carrier protein + CO2 | cytosol | 2.3.1.86 | WP_078548279.1 | -
3-oxoacyl-[acyl-carrier-protein] reductase (n-C6:0) | 3-Oxohexanoyl-[acyl-carrier protein] + H+ + NADPH ⇌ (R)-3-Hydroxyhexanoyl-[acyl-carrier protein] + NADP+ | cytosol | 2.3.1.86 | WP_078547002.1 or WP_078547504.1 or WP_078547872.1 or WP_078548275.1 or WP_078548721.1 or WP_078549147.1 | -
3-hydroxyacyl-[acyl-carrier-protein] dehydratase (n-C6:0) | (R)-3-Hydroxyhexanoyl-[acyl-carrier protein] → H2O + Trans-Hex-2-enoyl-[acyl-carrier protein] | cytosol | 4.2.1.59 | - | -
Enoyl-[acyl-carrier-protein] reductase (NADH) (n-C6:0) | H+ + NADH + Trans-Hex-2-enoyl-[acyl-carrier protein] → Hexanoyl-ACP (n-C6:0ACP) + NAD+ | cytosol | 2.3.1.- | WP_078544914.1 | -
3-oxoacyl-[acyl-carrier-protein] synthase (n-C8:0) | H+ + Hexanoyl-ACP (n-C6:0ACP) + Malonyl-[acyl-carrier protein] → 3-Oxooctanoyl-[acyl-carrier protein] + Acyl carrier protein + CO2 | cytosol | 2.3.1.86 | WP_078548279.1 | -
3-oxoacyl-[acyl-carrier-protein] reductase (n-C8:0) | 3-Oxooctanoyl-[acyl-carrier protein] + H+ + NADPH ⇌ (R)-3-Hydroxyoctanoyl-[acyl-carrier protein] + NADP+ | cytosol | 2.3.1.86 | WP_078547002.1 or WP_078547504.1 or WP_078547872.1 or WP_078548275.1 or WP_078548721.1 or WP_078549147.1 | -
3-hydroxyacyl-[acyl-carrier-protein] dehydratase (n-C8:0) | (R)-3-Hydroxyoctanoyl-[acyl-carrier protein] → H2O + Trans-Oct-2-enoyl-[acyl-carrier protein] | cytosol | 4.2.1.59 | - | -
Enoyl-[acyl-carrier-protein] reductase (NADH) (n-C8:0) | H+ + NADH + Trans-Oct-2-enoyl-[acyl-carrier protein] → NAD+ + Octanoyl-ACP (n-C8:0ACP) | cytosol | 2.3.1.- | WP_078544914.1 | -
3-oxoacyl-[acyl-carrier-protein] synthase (n-C10:0) | H+ + Malonyl-[acyl-carrier protein] + Octanoyl-ACP (n-C8:0ACP) → 3-Oxodecanoyl-[acyl-carrier protein] + Acyl carrier protein + CO2 | cytosol | 2.3.1.86 | WP_078548279.1 | -
3-oxoacyl-[acyl-carrier-protein] reductase (n-C10:0) | 3-Oxodecanoyl-[acyl-carrier protein] + H+ + NADPH ⇌ (R)-3-Hydroxydecanoyl-[acyl-carrier protein] + NADP+ | cytosol | 2.3.1.86 | WP_078547002.1 or WP_078547504.1 or WP_078547872.1 or WP_078548275.1 or WP_078548721.1 or WP_078549147.1 | -
3-hydroxyacyl-[acyl-carrier-protein] dehydratase (n-C10:0) | (R)-3-Hydroxydecanoyl-[acyl-carrier protein] → H2O + Trans-Dec-2-enoyl-[acyl-carrier protein] | cytosol | 4.2.1.59 | - | -
Enoyl-[acyl-carrier-protein] reductase (NADH) (n-C10:0) | H+ + NADH + Trans-Dec-2-enoyl-[acyl-carrier protein] → Decanoyl-ACP (n-C10:0ACP) + NAD+ | cytosol | 2.3.1.- | WP_078544914.1 | -
3-oxoacyl-[acyl-carrier-protein] synthase (n-C12:0) | Decanoyl-ACP (n-C10:0ACP) + H+ + Malonyl-[acyl-carrier protein] → 3-Oxododecanoyl-[acyl-carrier protein] + Acyl carrier protein + CO2 | cytosol | 2.3.1.86 | WP_078548279.1 | -
3-oxoacyl-[acyl-carrier-protein] reductase (n-C12:0) | 3-Oxododecanoyl-[acyl-carrier protein] + H+ + NADPH ⇌ (R)-3-Hydroxydodecanoyl-[acyl-carrier protein] + NADP+ | cytosol | 2.3.1.86 | WP_078547002.1 or WP_078547504.1 or WP_078547872.1 or WP_078548275.1 or WP_078548721.1 or WP_078549147.1 | -
3-hydroxyacyl-[acyl-carrier-protein] dehydratase (n-C12:0) | (R)-3-Hydroxydodecanoyl-[acyl-carrier protein] → H2O + Trans-Dodec-2-enoyl-[acyl-carrier protein] | cytosol | 4.2.1.59 | - | -
Enoyl-[acyl-carrier-protein] reductase (NADH) (n-C12:0) | H+ + NADH + Trans-Dodec-2-enoyl-[acyl-carrier protein] → Dodecanoyl-ACP (n-C12:0ACP) + NAD+ | cytosol | 2.3.1.- | WP_078544914.1 | -
3-oxoacyl-[acyl-carrier-protein] synthase (n-C14:0) | Dodecanoyl-ACP (n-C12:0ACP) + H+ + Malonyl-[acyl-carrier protein] → 3-Oxotetradecanoyl-[acyl-carrier protein] + Acyl carrier protein + CO2 | cytosol | 2.3.1.86 | WP_078548279.1 | -
3-oxoacyl-[acyl-carrier-protein] reductase (n-C14:0) | 3-Oxotetradecanoyl-[acyl-carrier protein] + H+ + NADPH ⇌ (R)-3-Hydroxytetradecanoyl-[acyl-carrier protein] + NADP+ | cytosol | 2.3.1.86 | WP_078547002.1 or WP_078547504.1 or WP_078547872.1 or WP_078548275.1 or WP_078548721.1 or WP_078549147.1 | -
3-hydroxyacyl-[acyl-carrier-protein] dehydratase (n-C14:0) | (R)-3-Hydroxytetradecanoyl-[acyl-carrier protein] → H2O + Trans-Tetradec-2-enoyl-[acyl-carrier protein] | cytosol | 4.2.1.59 | - | -
Enoyl-[acyl-carrier-protein] reductase (NADH) (n-C14:0) | H+ + NADH + Trans-Tetradec-2-enoyl-[acyl-carrier protein] → Myristoyl-ACP (n-C14:0ACP) + NAD+ | cytosol | 2.3.1.- | WP_078544914.1 | -
3-oxoacyl-[acyl-carrier-protein] synthase (n-C16:0) | H+ + Malonyl-[acyl-carrier protein] + Myristoyl-ACP (n-C14:0ACP) → 3-Oxohexadecanoyl-[acyl-carrier protein] + Acyl carrier protein + CO2 | cytosol | 2.3.1.86 | WP_078548279.1 | -
3-oxoacyl-[acyl-carrier-protein] reductase (n-C16:0) | 3-Oxohexadecanoyl-[acyl-carrier protein] + H+ + NADPH ⇌ R-3-hydroxypalmitoyl-[acyl-carrier protein] + NADP+ | cytosol | 2.3.1.86 | WP_078547002.1 or WP_078547504.1 or WP_078547872.1 or WP_078548275.1 or WP_078548721.1 or WP_078549147.1 | -
3-hydroxyacyl-[acyl-carrier-protein] dehydratase (n-C16:0) | R-3-hydroxypalmitoyl-[acyl-carrier protein] → H2O + Trans-Hexadec-2-enoyl-[acyl-carrier protein] | cytosol | 4.2.1.59 | - | -
Enoyl-[acyl-carrier-protein] reductase (NADH) (n-C16:0) | H+ + NADH + Trans-Hexadec-2-enoyl-[acyl-carrier protein] → NAD+ + Palmitoyl-ACP (n-C16:0ACP) | cytosol | 1.3.1.9 | WP_078544914.1 | -
3-oxoacyl-[acyl-carrier-protein] synthase (n-C18:0) | H+ + Malonyl-[acyl-carrier protein] + Palmitoyl-ACP (n-C16:0ACP) → 3-Oxooctadecanoyl-[acyl-carrier protein] + Acyl carrier protein + CO2 | cytosol | 2.3.1.41 | WP_078548279.1 | -
3-oxoacyl-[acyl-carrier-protein] reductase (n-C18:0) | 3-Oxooctadecanoyl-[acyl-carrier protein] + H+ + NADPH ⇌ (R)-3-Hydroxyoctadecanoyl-[acyl-carrier protein] + NADP+ | cytosol | 1.1.1.100 | WP_078547002.1 or WP_078547504.1 or WP_078547872.1 or WP_078548275.1 or WP_078548721.1 or WP_078549147.1 | -
3-hydroxyacyl-[acyl-carrier-protein] dehydratase (n-C18:0) | (R)-3-Hydroxyoctadecanoyl-[acyl-carrier protein] → H2O + Trans-octadec-2-enoyl-[acyl-carrier protein] | cytosol | 4.2.1.61 | - | -
Enoyl-[acyl-carrier-protein] reductase (NADH) (n-C18:0) | H+ + NADH + Trans-octadec-2-enoyl-[acyl-carrier protein] → NAD+ + Octadecanoyl-ACP (n-C18:0ACP) | cytosol | 1.3.1.9 | WP_078544914.1 | -
Acyl-[acyl-carrier-protein] synthetase (n-C14:0) | Acyl carrier protein + ATP + Tetradecanoate (n-C14:0) → AMP + Myristoyl-ACP (n-C14:0ACP) + Diphosphate | cytosol | 6.2.1.20 | - | -
Acyl-[acyl-carrier-protein] synthetase  (n-C18:1) | Acyl carrier protein + ATP + Octadecenoate (n-C18:1) → AMP + Cis-octadec-11-enoyl-[acyl-carrier protein] (n-C18:1) + Diphosphate | cytosol | - | - | -
Acyl-[acyl-carrier-protein] synthetase  (n-C18:0) | Acyl carrier protein + ATP + Octadecanoate (n-C18:0) → AMP + Octadecanoyl-ACP (n-C18:0ACP) + Diphosphate | cytosol | 6.2.1.20 | - | -
Acyl-[acyl-carrier-protein] synthetase  (n-C12:0) | Acyl carrier protein + ATP + Dodecanoate (n-C12:0) → AMP + Dodecanoyl-ACP (n-C12:0ACP) + Diphosphate | cytosol | 6.2.1. | - | -
Trans-2-decenoyl-ACP isomerase | Trans-Dec-2-enoyl-[acyl-carrier protein] ⇌ Cis-dec-3-enoyl-[acyl-carrier protein] (n-C10:1) | cytosol | - | - | -
3-oxoacyl-[acyl-carrier-protein] synthase (n-C12:1) | Cis-dec-3-enoyl-[acyl-carrier protein] (n-C10:1) + H+ + Malonyl-[acyl-carrier protein] → 3-oxo-cis-dodec-5-enoyl-[acyl-carrier protein] + Acyl carrier protein + CO2 | cytosol | 2.3.1.41 | WP_078548279.1 | -
3-oxoacyl-[acyl-carrier-protein] reductase (n-C12:1) | 3-oxo-cis-dodec-5-enoyl-[acyl-carrier protein] + H+ + NADPH → (R)-3-hydroxy-cis-dodec-5-enoyl-[acyl-carrier protein] + NADP+ | cytosol | 1.1.1.100 | WP_078547002.1 or WP_078547504.1 or WP_078547872.1 or WP_078548275.1 or WP_078548721.1 or WP_078549147.1 | -
3-hydroxyacyl-[acyl-carrier-protein] dehydratase (n-C12:1) | (R)-3-hydroxy-cis-dodec-5-enoyl-[acyl-carrier protein] → H2O + Trans-3-cis-5-dodecenoyl-[acyl-carrier protein] | cytosol | 4.2.1.61 | - | -
Enoyl-[acyl-carrier-protein] reductase (NADH) (n-C12:1) | H+ + NADH + Trans-3-cis-5-dodecenoyl-[acyl-carrier protein] → Cis-dodec-5-enoyl-[acyl-carrier protein] (n-C12:1) + NAD+ | cytosol | 1.3.1.9 | WP_078544914.1 | -
3-oxoacyl-[acyl-carrier-protein] synthase (n-C14:1) | Cis-dodec-5-enoyl-[acyl-carrier protein] (n-C12:1) + H+ + Malonyl-[acyl-carrier protein] → 3-oxo-cis-myristol-7-eoyl-[acyl-carrier protein] + Acyl carrier protein + CO2 | cytosol | 2.3.1.41 | WP_078548279.1 | -
3-oxoacyl-[acyl-carrier-protein] reductase (n-C14:1) | 3-oxo-cis-myristol-7-eoyl-[acyl-carrier protein] + H+ + NADPH → (R)-3-hydroxy-cis-myristol-7-eoyl-[acyl-carrier protein] + NADP+ | cytosol | 1.1.1.100 | WP_078547002.1 or WP_078547504.1 or WP_078547872.1 or WP_078548275.1 or WP_078548721.1 or WP_078549147.1 | -
3-hydroxyacyl-[acyl-carrier-protein] dehydratase (n-C14:1) | (R)-3-hydroxy-cis-myristol-7-eoyl-[acyl-carrier protein] → H2O + Trans-3-cis-7-myristoleoyl-[acyl-carrier protein] | cytosol | 4.2.1.61 | - | -
Enoyl-[acyl-carrier-protein] reductase (NADH) (n-C14:1) | H+ + NADH + Trans-3-cis-7-myristoleoyl-[acyl-carrier protein] → NAD+ + Cis-tetradec-7-enoyl-[acyl-carrier protein] (n-C14:1) | cytosol | 1.3.1.9 | WP_078544914.1 | -
3-oxoacyl-[acyl-carrier-protein] synthase (n-C16:1) | H+ + Malonyl-[acyl-carrier protein] + Cis-tetradec-7-enoyl-[acyl-carrier protein] (n-C14:1) → 3-oxo-cis-palm-9-eoyl-[acyl-carrier protein] + Acyl carrier protein + CO2 | cytosol | 2.3.1.41 | WP_078548279.1 | -
3-oxoacyl-[acyl-carrier-protein] reductase (n-C16:1) | 3-oxo-cis-palm-9-eoyl-[acyl-carrier protein] + H+ + NADPH → (R)-3-hydroxy-cis-palm-9-eoyl-[acyl-carrier protein] + NADP+ | cytosol | 1.1.1.100 | WP_078547002.1 or WP_078547504.1 or WP_078547872.1 or WP_078548275.1 or WP_078548721.1 or WP_078549147.1 | -
3-hydroxyacyl-[acyl-carrier-protein] dehydratase (n-C16:1) | (R)-3-hydroxy-cis-palm-9-eoyl-[acyl-carrier protein] → H2O + Trans-3-cis-9-palmitoleoyl-[acyl-carrier protein] | cytosol | 4.2.1.61 | - | -
Enoyl-[acyl-carrier-protein] reductase (NADH) (n-C16:1) | H+ + NADH + Trans-3-cis-9-palmitoleoyl-[acyl-carrier protein] → Cis-hexadec-9-enoyl-[acyl-carrier protein] (n-C16:1) + NAD+ | cytosol | 1.3.1.9 | WP_078544914.1 | -
3-oxoacyl-[acyl-carrier-protein] synthase (n-C18:1) | H+ + Cis-hexadec-9-enoyl-[acyl-carrier protein] (n-C16:1) + Malonyl-[acyl-carrier protein] → 3-oxo-cis-vacc-11-enoyl-[acyl-carrier protein] + Acyl carrier protein + CO2 | cytosol | 2.3.1.179 | WP_078548279.1 | -
3-oxoacyl-[acyl-carrier-protein] reductase (n-C18:1) | 3-oxo-cis-vacc-11-enoyl-[acyl-carrier protein] + H+ + NADPH → (R)-3-hydroxy-cis-vacc-11-enoyl-[acyl-carrier protein] + NADP+ | cytosol | 1.1.1.100 | WP_078547002.1 or WP_078547504.1 or WP_078547872.1 or WP_078548275.1 or WP_078548721.1 or WP_078549147.1 | -
3-hydroxyacyl-[acyl-carrier-protein] dehydratase (n-C18:1) | (R)-3-hydroxy-cis-vacc-11-enoyl-[acyl-carrier protein] → H2O + Trans-3-cis-11-vacceoyl-[acyl-carrier protein] | cytosol | 4.2.1.61 | - | -
Enoyl-[acyl-carrier-protein] reductase (NADH) (n-C18:1) | H+ + NADH + Trans-3-cis-11-vacceoyl-[acyl-carrier protein] → NAD+ + Cis-octadec-11-enoyl-[acyl-carrier protein] (n-C18:1) | cytosol | 1.3.1.9 | WP_078544914.1 | -
D-alanine-D-alanine ligase (reversible) | 2 D-Alanine + ATP ⇌ ADP + D-Alanyl-D-alanine + H+ + Phosphate | cytosol | 6.3.2.4 | WP_078543064.1 | -
UDP-N-acetylmuramoyl-L-alanyl-D-glutamyl-meso-2,6-diaminopimeloyl-D-alanyl-D-alanine synthetase | D-Alanyl-D-alanine + ATP + UDP-N-acetylmuramoyl-L-alanyl-D-gamma-glutamyl-meso-2,6-diaminopimelate → ADP + H+ + Phosphate + UDP-N-acetylmuramoyl-L-alanyl-D-glutamyl-meso-2,6-diaminopimeloyl-D-alanyl-D-alanine | cytosol | 6.3.2.10 | WP_078543063.1 | -
Phospho-N-acetylmuramoyl-pentapeptide-transferase (meso-2,6-diaminopimelate) | Undecaprenyl phosphate + UDP-N-acetylmuramoyl-L-alanyl-D-glutamyl-meso-2,6-diaminopimeloyl-D-alanyl-D-alanine → Undecaprenyl-diphospho-N-acetylmuramoyl-L-alanyl-D-glutamyl-meso-2,6-diaminopimeloyl-D-alanyl-D-alanine + UMP | cytosol | 2.7.8.13 | WP_078547303.1 | -
UDP-N-acetylglucosamine-N-acetylmuramyl-(pentapeptide)pyrophosphoryl-undecaprenol N-acetylglucosamine transferase | UDP-N-acetyl-D-glucosamine + Undecaprenyl-diphospho-N-acetylmuramoyl-L-alanyl-D-glutamyl-meso-2,6-diaminopimeloyl-D-alanyl-D-alanine → H+ + Undecaprenyl-diphospho-N-acetylmuramoyl-(N-acetylglucosamine)-L-ala-D-glu-meso-2,6-diaminopimeloyl-D-ala-D-ala + UDP | cytosol | 2.4.1.227 | WP_078546297.1 or WP_078547297.1 | -
PBP substrate translocator | Undecaprenyl-diphospho-N-acetylmuramoyl-(N-acetylglucosamine)-L-ala-D-glu-meso-2,6-diaminopimeloyl-D-ala-D-ala [cytosol] ⇌ Undecaprenyl-diphospho-N-acetylmuramoyl-(N-acetylglucosamine)-L-ala-D-glu-meso-2,6-diaminopimeloyl-D-ala-D-ala [extracellular space] | several | - | WP_078550641.1 | -
Murein polymerizing transglycosylase 2 (three linked units) | Two linked disacharide pentapeptide murein units (uncrosslinked, middle of chain) + Undecaprenyl-diphospho-N-acetylmuramoyl-(N-acetylglucosamine)-L-ala-D-glu-meso-2,6-diaminopimeloyl-D-ala-D-ala → H+ + Three linked disacharide pentapeptide murein units (uncrosslinked, middle of chain) + Undecaprenyl diphosphate | extracellular space | - | WP_078550742.1 | -
Murein crosslinking transpeptidase 1A:(A2pm->D-ala) (periplasm) | Three linked disacharide pentapeptide murein units (uncrosslinked, middle of chain) → 2 D-Alanine + Three disacharide linked murein units (pentapeptide crosslinked tetrapeptide (A2pm->D-ala) tetrapeptide corsslinked tetrapeptide (A2pm->D-ala)) (middle of chain) | extracellular space | - | WP_078550742.1 | -
Murein D,D-carboxypeptidase (murein5px4px4p) (periplasm) | H2O + Three disacharide linked murein units (pentapeptide crosslinked tetrapeptide (A2pm->D-ala) tetrapeptide corsslinked tetrapeptide (A2pm->D-ala)) (middle of chain) → D-Alanine + Three disacharide linked murein units (tetrapeptide crosslinked tetrapeptide (A2pm->D-ala) & tetrapeptide corsslinked tetrapeptide (A2pm->D-ala)) (middle of chain) | extracellular space | 3.4.16.4 | WP_078545932.1 | -
Murein polymerizing transglycosylase | 2 Undecaprenyl-diphospho-N-acetylmuramoyl-(N-acetylglucosamine)-L-ala-D-glu-meso-2,6-diaminopimeloyl-D-ala-D-ala → 2 H+ + Two linked disacharide pentapeptide murein units (uncrosslinked, middle of chain) + 2 Undecaprenyl diphosphate | extracellular space | - | WP_078550742.1 | -
Murein crosslinking transpeptidase 1A:(A2pm->D-ala) (periplasm) | Two linked disacharide pentapeptide murein units (uncrosslinked, middle of chain) → D-Alanine + Two disacharide linked murein units, pentapeptide crosslinked tetrapeptide (A2pm->D-ala) (middle of chain) | extracellular space | - | WP_078550742.1 | -
Murein D,D-carboxypeptidase (murein5px4p) (periplasm) | H2O + Two disacharide linked murein units, pentapeptide crosslinked tetrapeptide (A2pm->D-ala) (middle of chain) → D-Alanine + Two disacharide linked murein units, tetrapeptide corsslinked tetrapeptide (A2pm->D-ala) (middle of chain) | extracellular space | 3.4.16.4 | WP_078545932.1 | -
Murein crosslinking transpeptidase 1B:(A2pm->A2pm) (periplasm) | Two linked disacharide pentapeptide murein units (uncrosslinked, middle of chain) → D-Alanyl-D-alanine + Two disacharide linked murein units, pentapeptide corsslinked tripeptide (A2pm->A2pm) (middle of chain) | extracellular space | - | WP_078550742.1 | -
Murein D,D-carboxypeptidase (murein5p5p) (periplasm) | H2O + Two linked disacharide pentapeptide murein units (uncrosslinked, middle of chain) → D-Alanine + Two linked disacharide pentapeptide and tetrapeptide murein units (uncrosslinked, middle of chain) | extracellular space | 3.4.16.4 | WP_078545932.1 | -
Murein D,D-carboxypeptidase (murein5p4p) (periplasm) | H2O + Two linked disacharide pentapeptide and tetrapeptide murein units (uncrosslinked, middle of chain) → D-Alanine + Two linked disacharide tetrapeptide murein units (uncrosslinked, middle of chain) | extracellular space | 3.4.16.4 | WP_078545932.1 | -
Fatty-acid-CoA thioesterase (tetradecanoate) | H2O + Tetradecanoyl-CoA (n-C14:0CoA) → CoA + H+ + Tetradecanoate (n-C14:0) | cytosol | 3.1.2.2 | WP_078549430.1 | -
Fatty-acid-CoA thioesterase (hexadecanoate) | H2O + Palmitoyl-CoA (n-C16:0CoA) → CoA + H+ + Hexadecanoate (n-C16:0) | cytosol | 3.1.2.22 | WP_078549430.1 | -
Fatty-acid-CoA thioesterase (octadecenoate) | H2O + Octadecenoyl-CoA (n-C18:1CoA) → CoA + H+ + Octadecenoate (n-C18:1) | cytosol | - | - | -
Fatty-acid-CoA ligase (dodecanoate transport via vectoral Co-A coupling) | ATP [cytosol] + CoA [cytosol] + Dodecanoate (n-C12:0) [periplasm] + H+ [periplasm] → AMP [cytosol] + Dodecanoyl-CoA (n-C12:0CoA) [cytosol] + H+ [cytosol] + Diphosphate [cytosol] | several | - | - | -
Fatty-acid-CoA ligase (tetradecenoate transport via vectoral Co-A coupling) | ATP [cytosol] + CoA [cytosol] + H+ [periplasm] + Tetradecenoate (n-C14:1) [periplasm] → AMP [cytosol] + H+ [cytosol] + Diphosphate [cytosol] + Tetradecenoyl-CoA (n-C14:1CoA) [cytosol] | several | - | - | -
Fatty-acid-CoA ligase (hexadecenoate transport via vectoral Co-A coupling) | ATP [cytosol] + CoA [cytosol] + H+ [periplasm] + Hexadecenoate (n-C16:1) [periplasm] → AMP [cytosol] + H+ [cytosol] + Hexadecenoyl-CoA (n-C16:1CoA) [cytosol] + Diphosphate [cytosol] | several | - | - | -
Fatty-acid-CoA thioesterase (hexadecenoate) | H2O + Hexadecenoyl-CoA (n-C16:1CoA) → CoA + H+ + Hexadecenoate (n-C16:1) | cytosol | - | WP_078549430.1 | -
Glucosamine-1-phosphate N-acetyltransferase | Acetyl-CoA + D-Glucosamine 1-phosphate → N-Acetyl-D-glucosamine 1-phosphate + CoA + H+ | cytosol | 2.3.1.157 | WP_078543206.1 | -
UDP-N-acetylglucosamine diphosphorylase | N-Acetyl-D-glucosamine 1-phosphate + H+ + UTP → Diphosphate + UDP-N-acetyl-D-glucosamine | cytosol | 2.7.7.23 | WP_078543206.1 | -
UDP-N-acetylglucosamine 1-carboxyvinyltransferase | Phosphoenolpyruvate + UDP-N-acetyl-D-glucosamine → Phosphate + UDP-N-acetyl-3-O-(1-carboxyvinyl)-D-glucosamine | cytosol | 2.5.1.7 | WP_078543406.1 or WP_078543449.1 | -
UDP-N-acetylenolpyruvoylglucosamine reductase | H+ + NADPH + UDP-N-acetyl-3-O-(1-carboxyvinyl)-D-glucosamine → NADP+ + UDP-N-acetylmuramate | cytosol | 1.3.1.98 | WP_078547295.1 | -
UDP-N-acetylmuramoyl-L-alanine synthetase | L-Alanine + ATP + UDP-N-acetylmuramate → ADP + H+ + Phosphate + UDP-N-acetylmuramoyl-L-alanine | cytosol | 6.3.2.8 | WP_078545038.1 | -
UDP-N-acetylmuramoyl-L-alanyl-D-glutamate synthetase | ATP + D-Glutamate + UDP-N-acetylmuramoyl-L-alanine → ADP + H+ + Phosphate + UDP-N-acetylmuramoyl-L-alanyl-D-glutamate | cytosol | 6.3.2.9 | WP_078547301.1 | -
UDP-N-acetylmuramoyl-L-alanyl-D-glutamyl-meso-2,6-diaminopimelate synthetase | Meso-2,6-Diaminoheptanedioate + ATP + UDP-N-acetylmuramoyl-L-alanyl-D-glutamate → ADP + H+ + Phosphate + UDP-N-acetylmuramoyl-L-alanyl-D-gamma-glutamyl-meso-2,6-diaminopimelate | cytosol | 6.3.2.13 | WP_078546937.1 or WP_078550643.1 | -
Alpha-D-glucose cytidylyltransferase | CTP + D-Glucose 1-phosphate + H+ ⇌ Diphosphate + CDP-glucose | cytosol | 2.7.7.33 | - | -
CDP glucose 4 6 dehydratase | CDP-glucose → H2O + CDP-4-dehydro-6-deoxy-D-glucose | cytosol | 4.2.1.45 | - | -
CDP 4 dehydro 6 deoxyglucose reductase | H+ + NADH + CDP-4-dehydro-6-deoxy-D-glucose → H2O + NAD+ + CDP-4-dehydro-3-6-dideoxy-D-glucose | cytosol | - | - | -
CDP abequose synthase | H+ + NADH + CDP-4-dehydro-3-6-dideoxy-D-glucose → NAD+ + CDP-abequose | cytosol | - | - | -
Abequosyl transferase | CDP-abequose + Undecaprenyl diphosphate galactose-rhamnose-mannose → CDP + H+ + Undecaprenyl diphosphate galactose-rhamnose-mannose-abequose | cytosol | - | - | -
O-antigen Acetyl-Transferase | Acetyl-CoA + Undecaprenyl diphosphate galactose-rhamnose-mannose-abequose → CoA + Undecaprenyl diphosphate galactose-rhamnose-mannose-abequose-acetyl | cytosol | - | - | -
Glucose-1-phosphate thymidylyltransferase | DTTP + D-Glucose 1-phosphate + H+ → DTDPglucose + Diphosphate | cytosol | 2.7.7.24 | WP_078543692.1 | -
DTDPglucose 4,6-dehydratase | DTDPglucose → DTDP-4-dehydro-6-deoxy-D-glucose + H2O | cytosol | 4.2.1.46 | WP_078543698.1 or WP_078546185.1 or WP_078550165.1 | -
DTDP-4-dehydrorhamnose 3,5-epimerase | DTDP-4-dehydro-6-deoxy-D-glucose → DTDP-4-dehydro-6-deoxy-L-mannose | cytosol | 5.1.3.13 | WP_078543694.1 | -
DTDP-4-dehydrorhamnose reductase | DTDP-4-dehydro-6-deoxy-L-mannose + H+ + NADPH → DTDP-L-rhamnose + NADP+ | cytosol | 1.1.1.133 | WP_078543696.1 | -
Rhamnosyl transferase | DTDP-L-rhamnose + Undecaprenyl diphosphate galactose → DTDP + H+ + Undecaprenyl diphosphate galactose-rhamnose | cytosol | - | - | -
Mannosyl transferase | GDP-D-mannose + Undecaprenyl diphosphate galactose-rhamnose → GDP + H+ + Undecaprenyl diphosphate galactose-rhamnose-mannose | cytosol | - | - | -
UTP-glucose-1-phosphate uridylyltransferase (irreversible) | D-Glucose 1-phosphate + H+ + UTP → Diphosphate + UDPglucose | cytosol | 2.7.7.9 | WP_078543549.1 | -
UDPglucose 6-dehydrogenase | H2O + 2 NAD+ + UDPglucose → 3 H+ + 2 NADH + UDP-D-glucuronate | cytosol | 1.1.1.22 | WP_078548388.1 or WP_078550020.1 | -
Glutamine-fructose-6-phosphate transaminase | D-Fructose 6-phosphate + L-Glutamine → D-Glucosamine 6-phosphate + L-Glutamate | cytosol | 2.6.1.16 | WP_078543100.1 | -
Phosphoglucosamine mutase | D-Glucosamine 1-phosphate ⇌ D-Glucosamine 6-phosphate | cytosol | 5.4.2.10 | WP_078543102.1 | -
Glutamate racemase | D-Glutamate ⇌ L-Glutamate | cytosol | 5.1.1.3 | WP_078545251.1 | -
Murein D,D-carboxypeptidase (murein5p3p) (periplasm) | H2O + Two linked disacharide pentapeptide and tripeptide murein units (uncrosslinked, middle of chain) → D-Alanine + Two linked disacharide tetrapeptide and tripeptide murein units (uncrosslinked, middle of chain) | extracellular space | 3.4.16.4 | WP_078545932.1 | -
Myo-inositol 1-phosphatase | H2O + 1D-myo-Inositol 1-phosphate → Myo-Inositol + Phosphate | cytosol | 3.1.3.25 | WP_078547383.1 | -
Undecaprenyl-diphosphatase | H2O + Undecaprenyl diphosphate → H+ + Phosphate + Undecaprenyl phosphate | cytosol | - | WP_078544428.1 or WP_078548018.1 or WP_078548132.1 or WP_078550757.1 | -
Undecaprenol-phosphate galactosephosphotransferase | 2 H+ + Undecaprenyl phosphate + UDPgalactose → UMP + Undecaprenyl diphosphate galactose | cytosol | - | - | -

Genes: WP_078547002.1, WP_078547504.1, WP_078547872.1, WP_078548275.1, WP_078548721.1, WP_078549147.1, WP_078548279.1, WP_078543064.1, WP_078544914.1, WP_078549430.1, WP_078543206.1, WP_078543692.1, WP_078543549.1, WP_078543100.1, WP_078545251.1, WP_078550742.1, WP_078545932.1, WP_078547383.1, WP_078547303.1, WP_078543102.1, WP_078543694.1, WP_078543696.1, WP_078543698.1, WP_078546185.1, WP_078550165.1, WP_078546937.1, WP_078550643.1, WP_078550641.1, WP_078543406.1, WP_078543449.1, WP_078546297.1, WP_078547297.1, WP_078547301.1, WP_078545038.1, WP_078547295.1, WP_078544428.1, WP_078548018.1, WP_078548132.1, WP_078550757.1, WP_078548388.1, WP_078550020.1, WP_078543063.1

Subsystem: Cell Envelope Biosynthesis